EMBL GEMs Devosia psychrophila Cr7 05: Cofactor and Prosthetic Group Biosynthesis
Organism: Devosia psychrophila Cr7 05
125 reactions and 112 genes.
The model file names no subsystems; reactions are grouped by the subsystem or pathway that their identifiers have in BiGG, VMH, KEGG or MetaCyc, so a group may be only a fragment of its pathway.

1. Acyl-carrier protein synthase, EC 2.7.8.7
   Apoprotein + CoA -> Acyl carrier protein + H+ + Adenosine 3',5'-bisphosphate  (cytosol)
   Genes: WP_046172119.1

2. 4-amino-4-deoxychorismate synthase, EC 2.6.1.85
   Chorismate + L-Glutamine -> 4-amino-4-deoxychorismate + L-Glutamate  (cytosol)
   Genes: WP_046172373.1

3. 4-aminobenzoate synthase, EC 4.1.3.38
   4-amino-4-deoxychorismate -> 4-Aminobenzoate + H+ + Pyruvate  (cytosol)
   Genes: WP_046169328.1 or WP_046172373.1

4. Dihydropteroate synthase, EC 2.5.1.15
   4-Aminobenzoate + 6-hydroxymethyl-dihydropterin pyrophosphate -> Dihydropteroate + Diphosphate  (cytosol)
   Genes: WP_052953021.1

5. Dihydrofolate synthase, EC 6.3.2.17
   ATP + Dihydropteroate + L-Glutamate -> ADP + 7,8-Dihydrofolate + H+ + Phosphate  (cytosol)
   Genes: WP_052953021.1

6. Dihydrofolate reductase, EC 1.5.1.3
   7,8-Dihydrofolate + H+ + NADPH <-> NADP+ + 5,6,7,8-Tetrahydrofolate  (cytosol)
   Genes: WP_046173181.1

7. 1-deoxy-D-xylulose 5-phosphate synthase, EC 2.2.1.7
   Glyceraldehyde 3-phosphate + H+ + Pyruvate -> CO2 + 1-deoxy-D-xylulose 5-phosphate  (cytosol)
   Genes: WP_074797484.1

8. 1-deoxy-D-xylulose reductoisomerase, EC 1.1.1.267
   1-deoxy-D-xylulose 5-phosphate + H+ + NADPH -> 2-C-methyl-D-erythritol 4-phosphate + NADP+  (cytosol)

9. 2-C-methyl-D-erythritol 4-phosphate cytidylyltransferase, EC 2.7.7.60
   2-C-methyl-D-erythritol 4-phosphate + CTP + H+ -> 4-(cytidine 5'-diphospho)-2-C-methyl-D-erythritol + Diphosphate  (cytosol)

10. 4-(cytidine 5'-diphospho)-2-C-methyl-D-erythritol kinase, EC 2.7.1.148
   4-(cytidine 5'-diphospho)-2-C-methyl-D-erythritol + ATP -> 2-phospho-4-(cytidine 5'-diphospho)-2-C-methyl-D-erythritol + ADP + H+  (cytosol)
   Genes: WP_046171568.1

11. 2-C-methyl-D-erythritol 2,4-cyclodiphosphate synthase, EC 4.6.1.12
   2-phospho-4-(cytidine 5'-diphospho)-2-C-methyl-D-erythritol -> 2-C-methyl-D-erythritol 2,4-cyclodiphosphate + CMP  (cytosol)
   Genes: WP_046169069.1

12. 2C-methyl-D-erythritol 2,4 cyclodiphosphate dehydratase
   2-C-methyl-D-erythritol 2,4-cyclodiphosphate + NADH -> 1-hydroxy-2-methyl-2-(E)-butenyl 4-diphosphate + H2O + NAD+  (cytosol)
   Genes: WP_046171380.1

13. 1-hydroxy-2-methyl-2-(E)-butenyl 4-diphosphate reductase (dmpp), EC 1.17.1.2
   H+ + 1-hydroxy-2-methyl-2-(E)-butenyl 4-diphosphate + NADH -> Dimethylallyl diphosphate + H2O + NAD+  (cytosol)
   Genes: WP_046171069.1 or WP_046172551.1

14. Dimethylallyltranstransferase, EC 2.5.1.1
   Dimethylallyl diphosphate + Isopentenyl diphosphate -> Geranyl diphosphate + Diphosphate  (cytosol)
   Genes: WP_046171385.1 or WP_046171569.1 or WP_074797682.1

15. Geranyltranstransferase, EC 2.5.1.10
   Geranyl diphosphate + Isopentenyl diphosphate -> Farnesyl diphosphate + Diphosphate  (cytosol)
   Genes: WP_046171385.1 or WP_046171569.1 or WP_074797682.1

16. Heme O synthase, EC 2.5.1.-
   Farnesyl diphosphate + H2O + Protoheme -> Heme O + Diphosphate  (cytosol)
   Genes: WP_046170634.1

17. Octaprenyl pyrophosphate synthase, EC 2.5.1.90
   Farnesyl diphosphate + 5 Isopentenyl diphosphate -> All-trans-Octaprenyl diphosphate + 5 Diphosphate  (cytosol)
   Genes: WP_046171569.1

18. 1,4-dihydroxy-2-naphthoate octaprenyltransferase
   1,4-Dihydroxy-2-naphthoate + All-trans-Octaprenyl diphosphate -> 2-Demethylmenaquinone 8 + CO2 + H+ + Diphosphate  (cytosol)

19. S-adenosylmethione:2-demethylmenaquinone methyltransferase
   2-Demethylmenaquinone 8 + S-Adenosyl-L-methionine -> S-Adenosyl-L-homocysteine + H+ + Menaquinone 8  (cytosol)
   Genes: WP_046169520.1 or WP_046171211.1

20. Hydroxybenzoate octaprenyltransferase, EC 2.5.1.39
   4-Hydroxybenzoate + All-trans-Octaprenyl diphosphate -> 3-Octaprenyl-4-hydroxybenzoate + Diphosphate  (cytosol)
   Genes: WP_046170645.1

21. Octaprenyl-hydroxybenzoate decarboxylase, EC 4.1.1.98
   3-Octaprenyl-4-hydroxybenzoate + H+ -> 2-Octaprenylphenol + CO2  (cytosol)
   Genes: WP_046169376.1 or WP_046169377.1 or (WP_046169376.1 and WP_046169377.1)

22. 2-Octaprenylphenol hydroxylase
   2-Octaprenylphenol + 0.5 O2 -> 2-Octaprenyl-6-hydroxyphenol  (cytosol)
   Genes: WP_082101964.1

23. Undecaprenyl diphosphate synthase, EC 2.5.1, 2.5.1.31, 2.5.1.
   Farnesyl diphosphate + 8 Isopentenyl diphosphate -> 8 Diphosphate + Undecaprenyl diphosphate  (cytosol)
   Genes: WP_046169119.1

24. 1-hydroxy-2-methyl-2-(E)-butenyl 4-diphosphate reductase (ipdp), EC 1.17.1.2
   H+ + 1-hydroxy-2-methyl-2-(E)-butenyl 4-diphosphate + NADH -> H2O + Isopentenyl diphosphate + NAD+  (cytosol)
   Genes: WP_046171069.1 or WP_046172551.1

25. Pyridoxine 5'-phosphate synthase
   1-deoxy-D-xylulose 5-phosphate + NAD+ + O-Phospho-4-hydroxy-L-threonine -> CO2 + H+ + 2 H2O + NADH + Pyridoxine 5'-phosphate + Phosphate  (cytosol)
   Genes: WP_046169324.1 and WP_046173195.1

26. Pyridoxine 5'-phosphate oxidase, EC 1.4.3.5
   O2 + Pyridoxine 5'-phosphate -> Hydrogen peroxide + Pyridoxal 5'-phosphate  (cytosol)
   Genes: WP_046171111.1

27. D-alanine transaminase
   D-Alanine + Pyridoxal 5'-phosphate -> Pyridoxamine 5'-phosphate + Pyruvate  (cytosol)
   Genes: WP_046169938.1 or WP_046172104.1 or (WP_046169938.1 and WP_046172104.1)

28. Pyridoxamine 5'-phosphate oxidase, EC 1.4.3.5
   H2O + O2 + Pyridoxamine 5'-phosphate -> Hydrogen peroxide + Ammonium + Pyridoxal 5'-phosphate  (cytosol)
   Genes: WP_046171111.1

29. Alanine transaminase
   L-Alanine + Pyridoxal 5'-phosphate -> Pyridoxamine 5'-phosphate + Pyruvate  (cytosol)
   Genes: WP_046169938.1 or WP_046172104.1 or (WP_046169938.1 and WP_046172104.1)

30. Thiazole phosphate synthesis
   ATP + L-Cysteine + 1-deoxy-D-xylulose 5-phosphate + L-Tyrosine -> 4-Methyl-5-(2-phosphoethyl)-thiazole + L-Alanine + AMP + CO2 + H+ + H2O + Diphosphate + 4-Hydroxy-benzyl alcohol  (cytosol)
   Genes: WP_046169909.1

31. Thiamine-phosphate diphosphorylase, EC 2.5.1.3
   2-Methyl-4-amino-5-hydroxymethylpyrimidine diphosphate + 4-Methyl-5-(2-phosphoethyl)-thiazole + H+ -> Diphosphate + Thiamin monophosphate  (cytosol)
   Genes: WP_046169910.1 or WP_046169921.1

32. Thiamine-phosphate kinase, EC 2.7.4.16
   ATP + Thiamin monophosphate -> ADP + Thiamine diphosphate  (cytosol)

33. Gamma-glutamylcysteine synthetase, EC 6.3.2.2
   ATP + L-Cysteine + L-Glutamate -> ADP + Gamma-L-Glutamyl-L-cysteine + H+ + Phosphate  (cytosol)

34. Glutathione synthetase, EC 6.3.2.3
   ATP + Gamma-L-Glutamyl-L-cysteine + Glycine -> ADP + Reduced glutathione + H+ + Phosphate  (cytosol)
   Genes: WP_046172593.1

35. Formaldehyde glutathione ligase (spontaneous), EC 4.4.1.22
   Formaldehyde + Reduced glutathione <-> Hydroxymethylglutathione  (cytosol)
   Genes: none (spontaneous)

36. Formaldehyde dehydrogenase, EC 1.1.1, 1.1.1.284
   Hydroxymethylglutathione + NAD+ <-> S-Formylglutathione + H+ + NADH  (cytosol)
   Genes: WP_046172033.1

37. S-Formylglutathione hydralase, EC 3.1.2.12
   S-Formylglutathione + H2O -> Formate + Reduced glutathione + H+  (cytosol)

38. Glutathione oxidoreductase, EC 1.8.1.7
   Oxidized glutathione + H+ + NADPH <-> 2 Reduced glutathione + NADP+  (cytosol)
   Genes: WP_046169694.1 or WP_074797686.1

39. Glutamyl-tRNA synthetase, EC 6.1.1.24
   ATP + L-Glutamate + TRNA (Glu) -> AMP + L-Glutamyl-tRNA(Glu) + Diphosphate  (cytosol)
   Genes: WP_046169112.1 or WP_046169700.1

40. Glutamyl-tRNA reductase, EC 1.2.1.70
   L-Glutamyl-tRNA(Glu) + H+ + NADPH -> L-Glutamate 1-semialdehyde + NADP+ + TRNA (Glu)  (cytosol)

41. Glutamate-1-semialdehyde aminotransferase, EC 5.4.3.8
   L-Glutamate 1-semialdehyde <-> 5-Amino-4-oxopentanoate  (cytosol)

42. Porphobilinogen synthase, EC 4.2.1.24
   2 5-Amino-4-oxopentanoate -> H+ + 2 H2O + Porphobilinogen  (cytosol)
   Genes: WP_046172163.1

43. Hydroxymethylbilane synthase, EC 4.3.1.8
   H2O + 4 Porphobilinogen -> Hydroxymethylbilane + 4 Ammonium  (cytosol)
   Genes: WP_046172462.1

44. Uroporphyrinogen-III synthase, EC 4.2.1.75
   Hydroxymethylbilane -> H2O + Uroporphyrinogen III  (cytosol)
   Genes: WP_046170661.1

45. Uroporphyrinogen methyltransferase, EC 2.1.1.107
   2 S-Adenosyl-L-methionine + Uroporphyrinogen III -> 2 S-Adenosyl-L-homocysteine + Dihydrosirohydrochlorin + H+  (cytosol)
   Genes: WP_046170661.1 or WP_046170890.1 or WP_046171149.1

46. Sirohydrochlorin dehydrogenase (NAD), EC 1.3.1.76
   Dihydrosirohydrochlorin + NAD+ -> H+ + NADH + Sirohydrochlorin  (cytosol)
   Genes: WP_046170661.1 or WP_046170890.1 or WP_046171149.1

47. Sirohydrochlorin ferrochelatase, EC 4.99.1.4
   Fe2+ + Sirohydrochlorin -> 3 H+ + Siroheme  (cytosol)
   Genes: WP_046170661.1 or WP_046170890.1 or WP_046171149.1

48. Uroporphyrinogen decarboxylase (uroporphyrinogen III), EC 4.1.1.37
   4 H+ + Uroporphyrinogen III -> 4 CO2 + Coproporphyrinogen III  (cytosol)
   Genes: WP_046172403.1

49. Coproporphyrinogen oxidase (O2 required), EC 1.3.3.3
   Coproporphyrinogen III + 2 H+ + O2 -> 2 CO2 + 2 H2O + Protoporphyrinogen IX  (cytosol)
   Genes: WP_082102240.1

50. Protoporphyrinogen oxidase (aerobic), EC 1.3.3.4
   1.5 O2 + Protoporphyrinogen IX -> 3 H2O + Protoporphyrin  (cytosol)
   Genes: WP_046172404.1 or WP_082102005.1

51. Ferrochelatase, EC 4.99.1.1
   Fe2+ + Protoporphyrin -> 2 H+ + Protoheme  (cytosol)
   Genes: WP_046171807.1

52. Oxygen Independent coproporphyrinogen-III oxidase, EC 1.3.99.22
   2 S-Adenosyl-L-methionine + Coproporphyrinogen III -> 2 CO2 + 2 5'-Deoxyadenosine + 2 L-Methionine + Protoporphyrinogen IX  (cytosol)
   Genes: WP_046172598.1 or WP_046172823.1

53. 5'-deoxyadenosine nuclosidase
   5'-Deoxyadenosine + H2O -> 5'-deoxyribose + Adenine  (cytosol)
   Genes: WP_046169156.1

54. O-Phospho-4-hydroxy-L-threonine:2-oxoglutarate aminotransferase, EC 2.6.1.52
   L-Glutamate + 2-Oxo-3-hydroxy-4-phosphobutanoate <-> 2-Oxoglutarate + O-Phospho-4-hydroxy-L-threonine  (cytosol)

55. 4-Hydroxy-L-threonine synthase, EC 4.2.3.1
   H2O + O-Phospho-4-hydroxy-L-threonine -> 4-Hydroxy-L-threonine + Phosphate  (cytosol)
   Genes: WP_046170629.1

56. 4-Hydroxy-L-threonine kinase, EC 2.7.1
   4-Hydroxy-L-threonine + ATP -> ADP + H+ + O-Phospho-4-hydroxy-L-threonine  (cytosol)

57. S-adenosylmethione:2-demthylmenaquinole methyltransferase (menaquinone 8), EC 2.1.1.163
   2-Demethylmenaquinol 8 + S-Adenosyl-L-methionine -> S-Adenosyl-L-homocysteine + H+ + Menaquinol 8  (cytosol)
   Genes: WP_046169246.1 or WP_046169520.1 or WP_052952535.1

58. 4-amino-2-methyl-5-phosphomethylpyrimidine synthetase
   5-amino-1-(5-phospho-D-ribosyl)imidazole + H2O -> 4-Amino-2-methyl-5-phosphomethylpyrimidine + 2 Formate + 4 H+  (cytosol)
   Genes: WP_046169907.1

59. Phosphomethylpyrimidine kinase, EC 2.7.4.7
   4-Amino-2-methyl-5-phosphomethylpyrimidine + ATP -> 2-Methyl-4-amino-5-hydroxymethylpyrimidine diphosphate + ADP  (cytosol)
   Genes: WP_046169921.1

60. 4-amino-2-methyl-5-phosphomethylpyrimidine synthetase
   5-amino-1-(5-phospho-D-ribosyl)imidazole + H2O + NAD+ -> 4-Amino-2-methyl-5-phosphomethylpyrimidine + 2 Formate + 3 H+ + NADH  (cytosol)
   Genes: WP_046169907.1

61. Biotin synthase, EC 2.8.1.6
   Dethiobiotin + 2 Sulfur <-> Biotin + Hydrogen sulfide  (cytosol)
   Genes: WP_046169151.1

62. Cobinamide adenyltransferase, EC 2.5.1.17
   ATP + Cobinamide + H+ <-> Adenosyl cobinamide + Inorganic triphosphate  (cytosol)
   Genes: WP_046170663.1

63. Cob(I)alamin adenosyltransferase, EC 2.5.1.17
   ATP + Cob(I)alamin + H+ <-> Adenosylcobalamin + Inorganic triphosphate  (cytosol)
   Genes: WP_046170663.1

64. Cobinamide adenyltransferase
   ATP + Cobinamide + H2O -> Adenosyl cobinamide + Phosphate + Diphosphate  (cytosol)
   Genes: WP_046170663.1

65. Cob(I)alamin adenosyltransferase, EC 2.5.1.17
   ATP + Cob(I)alamin + H2O -> Adenosylcobalamin + Phosphate + Diphosphate  (cytosol)
   Genes: WP_046170663.1

66. Cyclic pyranopterin monophosphate synthase, EC 4.1.99.18
   GTP + H2O -> Cyclic pyranopterin monophosphate + Diphosphate  (cytosol)
   Genes: WP_046169103.1 and WP_046169690.1

67. Molybdopterin synthase
   Cyclic pyranopterin monophosphate + Cu2+ + 2 MoaD Protein with thiocarboxylate -> 5 H+ + 2 MoaD Protein with carboxylate + Molybdopterin  (cytosol)

68. Molybdopterin synthase sulfurylase
   ATP + H+ + MoaD Protein with carboxylate -> MoaD Protein with bound AMP + Diphosphate  (cytosol)
   Genes: WP_046169476.1

69. MoaD sulfuration (nadh, assumed)
   IscS with bound sulfur + MoaD Protein with bound AMP + NADH -> AMP + IscS sulfur acceptor protein + MoaD Protein with thiocarboxylate + NAD+  (cytosol)

70. ISC Cysteine desulfuration
   L-Cysteine + IscS sulfur acceptor protein -> L-Alanine + IscS with bound sulfur  (cytosol)
   Genes: WP_046172997.1

71. Molybdopterin adenylyltransferase, EC 2.7.7.75
   ATP + H+ + Molybdopterin -> Adenylated molybdopterin + Diphosphate  (cytosol)
   Genes: WP_046171565.1

72. Bis-molybdenum cofactor synthase
   Molybdenum cofactor + Adenylated molybdopterin -> AMP + Bis-molybdenum cofactor + Cu2+  (cytosol)
   Genes: WP_046169104.1

73. Bis-molybdopterin guanine dinucleotide synthase (single GDP)
   Bis-molybdenum cofactor + GTP + H+ -> Bis-molybdopterin mono-guanine dinucleotide + Diphosphate  (cytosol)
   Genes: WP_052952882.1

74. Bis-molybdopterin guanine dinucleotide synthase
   Bis-molybdopterin mono-guanine dinucleotide + GTP + H+ -> Bis-molybdopterin guanine dinucleotide + Diphosphate  (cytosol)
   Genes: WP_052952882.1

75. Molybdenum cofactor synthase
   2 H+ + Molybdate + Adenylated molybdopterin -> AMP + Cu2+ + H2O + Molybdenum cofactor  (cytosol)
   Genes: WP_046169104.1

76. 3,4-Dihydroxy-2-butanone-4-phosphate synthase, EC 4.1.99.12
   D-Ribulose 5-phosphate -> 3,4-dihydroxy-2-butanone 4-phosphate + Formate + H+  (cytosol)
   Genes: WP_046169904.1

77. Riboflavin synthase, EC 2.5.1.78
   4-(1-D-Ribitylamino)-5-aminouracil + 3,4-dihydroxy-2-butanone 4-phosphate -> 6,7-Dimethyl-8-(1-D-ribityl)lumazine + 2 H2O + Phosphate  (cytosol)
   Genes: WP_046169903.1 or (WP_046169903.1 and WP_046169905.1)

78. Riboflavin synthase, EC 2.5.1.9
   2 6,7-Dimethyl-8-(1-D-ribityl)lumazine -> 4-(1-D-Ribitylamino)-5-aminouracil + Riboflavin  (cytosol)
   Genes: WP_046169903.1 or (WP_046169903.1 and WP_046169905.1)

79. Riboflavin kinase, EC 2.7.1.26
   ATP + Riboflavin -> ADP + FMN + H+  (cytosol)
   Genes: WP_046170678.1 or WP_046172230.1

80. FMN adenylyltransferase, EC 2.7.7.2
   ATP + FMN + H+ -> FAD + Diphosphate  (cytosol)
   Genes: WP_046170678.1

81. FMN reductase, EC 1.5.1.42
   FMN + H+ + NADH -> Reduced FMN + NAD+  (cytosol)
   Genes: WP_046171744.1

82. 1,4-dihydroxy-2-napthoyl-CoA synthase
   H+ + O-Succinylbenzoyl-CoA -> 1,4-dihydroxy-2-napthoyl-CoA + H2O  (cytosol)

83. 1,4-dihydroxy-2-napthoyl-CoA thioesterase
   1,4-dihydroxy-2-napthoyl-CoA + H2O -> CoA + 1,4-Dihydroxy-2-naphthoate + H+  (cytosol)
   Genes: WP_046173127.1

84. 1-Deoxy-D-xylulose kinase, EC 2.7.1
   ATP + 1-deoxy-D-xylulose -> ADP + 1-deoxy-D-xylulose 5-phosphate + H+  (cytosol)
   Genes: WP_046172584.1

85. Erythrose 4-phosphate dehydrogenase, EC 1.2.1.72
   D-Erythrose 4-phosphate + H2O + NAD+ <-> 4-Phospho-D-erythronate + 2 H+ + NADH  (cytosol)
   Genes: WP_046173111.1

86. Erythronate 4-phosphate (4per) dehydrogenase, EC 1.1.1.290
   4-Phospho-D-erythronate + NAD+ <-> H+ + NADH + 2-Oxo-3-hydroxy-4-phosphobutanoate  (cytosol)

87. FAD reductase, EC 1.5.1.45
   FAD + H+ + NADH -> FADH2 + NAD+  (cytosol)
   Genes: WP_046172698.1

88. GDP diphosphokinase, EC 2.7.6.5
   ATP + GDP -> AMP + H+ + Guanosine 3',5'-bis(diphosphate)  (cytosol)
   Genes: WP_046172121.1

89. Guanosine-3',5'-bis(diphosphate) 3'-diphosphatase, EC 3.1.7.2
   H2O + Guanosine 3',5'-bis(diphosphate) -> GDP + Diphosphate  (cytosol)
   Genes: WP_046169074.1

90. GTP cyclohydrolase I, EC 3.5.4.16
   GTP + H2O -> 2-Amino-4-hydroxy-6-(erythro-1,2,3-trihydroxypropyl)dihydropteridine triphosphate + Formate + H+  (cytosol)
   Genes: WP_046169643.1 or WP_046169902.1

91. Dihydroneopterin triphosphate pyrophosphatase, EC 3.6.1.67
   2-Amino-4-hydroxy-6-(erythro-1,2,3-trihydroxypropyl)dihydropteridine triphosphate + H2O -> Dihydroneopterin monophosphate + H+ + Diphosphate  (cytosol)
   Genes: WP_046169660.1 or WP_046170567.1 or WP_074797556.1 or WP_082102105.1 or WP_082102117.1 or WP_082102235.1

92. Dihydroneopterin monophosphate dephosphorylase, EC 3.6.1.-
   Dihydroneopterin monophosphate + H2O -> Dihydroneopterin + Phosphate  (cytosol)
   Genes: WP_046170567.1 or WP_074797556.1 or WP_082102105.1 or WP_082102235.1

93. Dihydroneopterin aldolase reversible, EC 4.1.2.25
   Dihydroneopterin <-> 6-hydroxymethyl dihydropterin + Glycolaldehyde  (cytosol)
   Genes: WP_046170705.1

94. 6-hydroxymethyl-dihydropterin pyrophosphokinase, EC 2.7.6.3
   6-hydroxymethyl dihydropterin + ATP -> 6-hydroxymethyl-dihydropterin pyrophosphate + AMP + H+  (cytosol)
   Genes: WP_046172897.1

95. GTP cyclohydrolase II (25drapp), EC 3.5.4.25
   GTP + 3 H2O -> 2,5-Diamino-6-(ribosylamino)-4-(3H)-pyrimidinone 5'-phosphate + Formate + 2 H+ + Diphosphate  (cytosol)
   Genes: WP_046169904.1

96. Diaminohydroxyphosphoribosylaminopryrimidine deaminase (25drapp), EC 3.5.4.26
   2,5-Diamino-6-(ribosylamino)-4-(3H)-pyrimidinone 5'-phosphate + H+ + H2O -> 5-Amino-6-(5'-phosphoribosylamino)uracil + Ammonium  (cytosol)
   Genes: WP_046169906.1 or WP_052952901.1

97. 5-amino-6-(5-phosphoribosylamino)uracil reductase, EC 1.1.1.193
   5-Amino-6-(5'-phosphoribosylamino)uracil + H+ + NADPH -> 5-Amino-6-(5'-phosphoribitylamino)uracil + NADP+  (cytosol)
   Genes: WP_046169906.1 or WP_052952901.1

98. Pyrimidine phosphatase, EC 3.1.3.-
   5-Amino-6-(5'-phosphoribitylamino)uracil + H2O -> 4-(1-D-Ribitylamino)-5-aminouracil + Phosphate  (cytosol)

99. GTP diphosphokinase, EC 2.7.6.5
   ATP + GTP -> AMP + Guanosine 3'-diphosphate 5'-triphosphate + H+  (cytosol)
   Genes: WP_046172121.1

100. Guanosine 3'-diphosphate 5'-triphosphate 3'-diphosphatase, EC 3.1.7.2
   Guanosine 3'-diphosphate 5'-triphosphate + H2O -> GTP + Diphosphate  (cytosol)
   Genes: WP_046169074.1

101. Hydroxymethylpyrimidine kinase (ATP), EC 2.7.1.49
   4-Amino-5-hydroxymethyl-2-methylpyrimidine + ATP -> 4-Amino-2-methyl-5-phosphomethylpyrimidine + ADP + H+  (cytosol)
   Genes: WP_046169921.1

102. Lipoyl(octanoyl) transferase
   H+ + Octanoyl-ACP (n-C8:0ACP) -> Acyl carrier protein + Octanoate (protein bound)  (cytosol)
   Genes: WP_082101929.1

103. Lipoate synthase
   [4Fe-4S] iron-sulfur cluster + 2 S-Adenosyl-L-methionine + H+ + NAD+ + Octanoate (protein bound) -> [2Fe-2S] iron-sulfur cluster + 2 5'-Deoxyadenosine + 2 Fe2+ + Lipoate (protein bound) + 2 L-Methionine + NADH  (cytosol)
   Genes: WP_046169068.1

104. Biotin synthase
   [2Fe-2S] iron-sulfur cluster + S-Adenosyl-L-methionine + Dethiobiotin -> [2Fe-1S] desulfurated iron-sulfur cluster + Biotin + 5'-Deoxyadenosine + H+ + L-Methionine  (cytosol)

105. SUF [2Fe-2S] regeneration
   [2Fe-1S] desulfurated iron-sulfur cluster + ATP + H2O + SufBCD scaffold complex + SufSE with bound sulfur -> ADP + 5 H+ + Phosphate + SufBCD with bound [2Fe-2S] cluster + SufSE sulfur acceptor complex  (cytosol)
   Genes: WP_046170263.1 and WP_046172998.1 and WP_046172999.1 and WP_046173000.1 and WP_046173021.1

106. SUF [2Fe-2S] Synthesis II
   ATP + FADH2 + 2 Fe2+ + H2O + SufBCD with bound [2Fe-2S] cluster + 2 SufSE with bound sulfur -> ADP + FAD + 7 H+ + Phosphate + SufBCD with two bound [2Fe-2S] clusters + 2 SufSE sulfur acceptor complex  (cytosol)

107. SUF [4Fe-4S] Reduction
   FADH2 + 2 H+ + SufBCD with two bound [2Fe-2S] clusters -> FAD + SufBCD with bound [4Fe-4S] cluster  (cytosol)
   Genes: WP_046172998.1 and WP_046172999.1 and WP_046173021.1

108. SUF [4Fe-4S] Transfer
   4 H+ + SufBCD with bound [4Fe-4S] cluster -> [4Fe-4S] iron-sulfur cluster + SufBCD scaffold complex  (cytosol)

109. SUF Cysteine desulfuration
   L-Cysteine + SufSE sulfur acceptor complex -> L-Alanine + SufSE with bound sulfur  (cytosol)
   Genes: WP_046170263.1 and WP_046173000.1

110. 3-methyl-2-oxobutanoate hydroxymethyltransferase, EC 2.1.2.11
   3-Methyl-2-oxobutanoate + H2O + 5,10-Methylenetetrahydrofolate -> 2-Dehydropantoate + 5,6,7,8-Tetrahydrofolate  (cytosol)
   Genes: WP_046169915.1

111. 2-dehydropantoate 2-reductase, EC 1.1.1.169
   2-Dehydropantoate + H+ + NADPH -> NADP+ + (R)-Pantoate  (cytosol)
   Genes: WP_046170071.1 or WP_046171118.1 or WP_046171917.1

112. Pantothenate synthase, EC 6.3.2.1
   Beta-Alanine + ATP + (R)-Pantoate -> AMP + H+ + (R)-Pantothenate + Diphosphate  (cytosol)
   Genes: WP_074797815.1

113. Pantothenate kinase, EC 2.7.1.33
   ATP + (R)-Pantothenate -> D-4'-Phosphopantothenate + ADP + H+  (cytosol)
   Genes: WP_046172389.1 or WP_082101996.1

114. Phosphopantothenate-cysteine ligase, EC 6.3.2.5
   D-4'-Phosphopantothenate + CTP + L-Cysteine -> N-((R)-4-Phosphopantothenoyl)-L-cysteine + CMP + H+ + Diphosphate  (cytosol)
   Genes: WP_046169916.1

115. Phosphopantothenoylcysteine decarboxylase, EC 4.1.1.36
   N-((R)-4-Phosphopantothenoyl)-L-cysteine + H+ -> CO2 + Pantetheine 4'-phosphate  (cytosol)
   Genes: WP_046169916.1

116. Pantetheine-phosphate adenylyltransferase, EC 2.7.7.3
   ATP + H+ + Pantetheine 4'-phosphate -> Dephospho-CoA + Diphosphate  (cytosol)
   Genes: WP_046171625.1

117. Dephospho-CoA kinase, EC 2.7.1.24
   ATP + Dephospho-CoA -> ADP + CoA + H+  (cytosol)
   Genes: WP_046172400.1

118. NAD diphosphatase, EC 3.6.1.9
   H2O + NAD+ -> AMP + 2 H+ + NMN  (cytosol)
   Genes: WP_046173202.1

119. Nicotinamide-nucleotide adenylyltransferase, EC 2.7.7.18
   ATP + H+ + NMN -> NAD+ + Diphosphate  (cytosol)
   Genes: WP_046170564.1

120. NAD kinase, EC 2.7.1.23
   ATP + NAD+ -> ADP + H+ + NADP+  (cytosol)
   Genes: WP_046169632.1

121. NAD synthase (nh3), EC 6.3.1.5
   ATP + Deamino-NAD+ + Ammonium -> AMP + H+ + NAD+ + Diphosphate  (cytosol)
   Genes: WP_046169699.1

122. Nmn hydrolysis, EC 3.1.3.5
   H2O + NMN -> Phosphate + N Ribosylnicotinamide C11H15N2O5  (extracellular space)
   Genes: WP_046169913.1

123. Nicotinamidase, EC 3.5.1.19
   H2O + Nicotinamide -> Nicotinate + Ammonium  (cytosol)
   Genes: WP_046172372.1 or WP_046173138.1

124. Nicotinic acid mononucleotide pyrophosphorylase, EC 6.3.4.21
   ATP + H2O + Nicotinate + 5-Phospho-alpha-D-ribose 1-diphosphate -> ADP + Nicotinate D-ribonucleotide + Phosphate + Diphosphate  (cytosol)
   Genes: WP_046172555.1

125. Ribosylnicotinamide kinase, EC 2.7.1.22
   ATP + N Ribosylnicotinamide C11H15N2O5 -> ADP + H+ + NMN  (cytosol)
   Genes: WP_082102264.1

Genes: WP_046170629.1, WP_046169156.1, WP_046172119.1, WP_046169328.1, WP_046172373.1, WP_046169938.1, WP_046172104.1, WP_046169246.1, WP_046169520.1, WP_052952535.1, WP_046171211.1, WP_046169907.1, WP_046169906.1, WP_052952901.1, WP_046169104.1, WP_052952882.1, WP_046169151.1, WP_046170663.1, WP_046171568.1, WP_046169103.1, WP_046169690.1, WP_082102240.1, WP_046172598.1, WP_046172823.1, WP_046169904.1, WP_046173181.1, WP_052953021.1, WP_046173127.1, WP_046170705.1, WP_046171385.1, WP_046171569.1, WP_074797682.1, WP_046171069.1, WP_046172551.1, WP_046170567.1, WP_074797556.1, WP_082102105.1, WP_082102235.1, WP_046169660.1, WP_082102117.1, WP_046172400.1, WP_046170071.1, WP_046171118.1, WP_046171917.1, WP_074797484.1, WP_046172584.1, WP_046173111.1, WP_046172698.1, WP_046172033.1, WP_046171807.1, WP_046170678.1, WP_046171744.1, WP_046172121.1, WP_046169074.1, WP_046169112.1, WP_046169700.1, WP_046169694.1, WP_074797686.1, WP_046172593.1, WP_046169643.1, WP_046169902.1, WP_046170645.1, WP_046170634.1, WP_046172462.1, WP_046169921.1, WP_046172897.1, WP_046172997.1, WP_082101929.1, WP_046169068.1, WP_046171380.1, WP_046169069.1, WP_046169915.1, WP_046171565.1, WP_046169476.1, WP_046173202.1, WP_046169632.1, WP_046169699.1, WP_046172555.1, WP_046170564.1, WP_046169913.1, WP_046172372.1, WP_046173138.1, WP_046169376.1, WP_046169377.1, WP_082101964.1, WP_074797815.1, WP_046171111.1, WP_046169324.1, WP_046173195.1, WP_046172389.1, WP_082101996.1, WP_046172163.1, WP_046169916.1, WP_046172404.1, WP_082102005.1, WP_046171625.1, WP_046172230.1, WP_046169903.1, WP_046169905.1, WP_082102264.1, WP_046170263.1, WP_046172998.1, WP_046172999.1, WP_046173000.1, WP_046173021.1, WP_046170661.1, WP_046170890.1, WP_046171149.1, WP_046169909.1, WP_046169910.1, WP_046169119.1, WP_046172403.1